Organism: Nelumbo nucifera. Proteins placed by automatic annotation (unreviewed entries).

Sub-pathway: UDP from UMP (UMPK route)
Step 1 of 1: UMP kinase (EC 2.7.4.22). Genes: LOC104590333 (A0A1U7Z2B3)
  UMP + ATP = UDP + ADP [RHEA:24400]

Sub-pathway: CTP from UDP
Step 2 of 2: CTP synthase (glutamine hydrolyzing) (EC 6.3.4.2). Genes: LOC104589866 (A0A1U7Z3A6), LOC104605125 (A0A1U8AXK0), LOC104610836 (A0A1U8BGD8), HUJ06_012795 (A0A822YIC8), HUJ06_012024 (A0A822YM67), HUJ06_002354 (A0A822ZD46)
  UTP + L-glutamine + ATP + H2O = CTP + L-glutamate + ADP + phosphate + 2 H(+) [RHEA:26426]

Not placed at a step:
Other members. Genes: LOC104587412 (A0A1U7YSU5), LOC104590333 (A0A1U7ZHW7), LOC104612522 (A0A1U8BAD1), HUJ06_030153 (A0A822YCG6), HUJ06_014313 (A0A822Z5W0), HUJ06_018628 (A0A822ZYT3)

Pathway: CTP biosynthesis via de novo pathway (pyrimidine metabolism) in Nelumbo nucifera.
